Organism: Aquilegia oxysepala
Source: MapMan bin assignment (PLAZA 5.0)

MPP10 module (3):
Aqoxy3G02883, Aqoxy3G02935, Aqoxy7G00557

Factor (2):
Aqoxy6G00730, Aqoxy7G00894

Factor (1):
Aqoxy2G02932

Factor (1):
Aqoxy2G03324

Factor (1):
Aqoxy6G01597

Factor (1):
Aqoxy1G02721

Factor (3):
Aqoxy5G03165 Aqoxy6G01924 Aqoxy5G00056

UtpA module (3):
Aqoxy2G03155, Aqoxy7G00839, Aqoxy3G00456

UtpB module (8):
Aqoxy5G01707 Aqoxy5G00344 Aqoxy6G01670 Aqoxy3G02274 Aqoxy1G00948 Aqoxy7G02078 Aqoxy1G03121 Aqoxy6G00620

UtpC module (2):
Aqoxy6G01122, Aqoxy3G00614

Factor (2):
Aqoxy5G01320, Aqoxy1G02521

Factor (1):
Aqoxy3G03719

Factor (1):
Aqoxy4G00646

Factor (1):
Aqoxy1G01607

Factor (1):
Aqoxy2G02393

MapMan bin: Protein biosynthesis > ribosome biogenesis > small ribosomal subunit (SSU) > SSU processome > pre-40S ribosomal subunit nuclear assembly
Identifier: 17.1.3.2.1
Parent bin: Protein biosynthesis > ribosome biogenesis > small ribosomal subunit (SSU) > SSU processome
Child terms with annotated genes: Protein biosynthesis > ribosome biogenesis > small ribosomal subunit (SSU) > SSU processome > pre-40S ribosomal subunit nuclear assembly > MPP10 module (3); Protein biosynthesis > ribosome biogenesis > small ribosomal subunit (SSU) > SSU processome > pre-40S ribosomal subunit nuclear assembly > assembly factor (UTP7) (2); Protein biosynthesis > ribosome biogenesis > small ribosomal subunit (SSU) > SSU processome > pre-40S ribosomal subunit nuclear assembly > assembly factor (UTP14) (1); Protein biosynthesis > ribosome biogenesis > small ribosomal subunit (SSU) > SSU processome > pre-40S ribosomal subunit nuclear assembly > assembly factor (UTP11) (1); Protein biosynthesis > ribosome biogenesis > small ribosomal subunit (SSU) > SSU processome > pre-40S ribosomal subunit nuclear assembly > assembly factor (NOC4) (1); Protein biosynthesis > ribosome biogenesis > small ribosomal subunit (SSU) > SSU processome > pre-40S ribosomal subunit nuclear assembly > assembly factor (SWA3/RH36) (1); Protein biosynthesis > ribosome biogenesis > small ribosomal subunit (SSU) > SSU processome > pre-40S ribosomal subunit nuclear assembly > assembly factor (FAP7) (3); Protein biosynthesis > ribosome biogenesis > small ribosomal subunit (SSU) > SSU processome > pre-40S ribosomal subunit nuclear assembly > UtpA module (3); Protein biosynthesis > ribosome biogenesis > small ribosomal subunit (SSU) > SSU processome > pre-40S ribosomal subunit nuclear assembly > UtpB module (8); Protein biosynthesis > ribosome biogenesis > small ribosomal subunit (SSU) > SSU processome > pre-40S ribosomal subunit nuclear assembly > UtpC module (2); Protein biosynthesis > ribosome biogenesis > small ribosomal subunit (SSU) > SSU processome > pre-40S ribosomal subunit nuclear assembly > assembly factor (ENP1) (2); Protein biosynthesis > ribosome biogenesis > small ribosomal subunit (SSU) > SSU processome > pre-40S ribosomal subunit nuclear assembly > assembly factor (UTP2/NOP14) (1); Protein biosynthesis > ribosome biogenesis > small ribosomal subunit (SSU) > SSU processome > pre-40S ribosomal subunit nuclear assembly > assembly factor (Sof1) (1); Protein biosynthesis > ribosome biogenesis > small ribosomal subunit (SSU) > SSU processome > pre-40S ribosomal subunit nuclear assembly > assembly factor (Rrp9/YAO1) (1); Protein biosynthesis > ribosome biogenesis > small ribosomal subunit (SSU) > SSU processome > pre-40S ribosomal subunit nuclear assembly > assembly factor (RRP5) (1)
